Redox homeostasis > ascorbate-based redox regulation
Coffea canephora, MapMan bin assignment (PLAZA 5.0)

Identifier: 10.5
Parent bin: Redox homeostasis
Child terms with annotated genes: Redox homeostasis > ascorbate-based redox regulation > ascorbate peroxidase (APX) (7); Redox homeostasis > ascorbate-based redox regulation > monodehydroascorbate reductase (MDAR) (4); Redox homeostasis > ascorbate-based redox regulation > dehydroascorbate reductase (DHAR) (2); Redox homeostasis > ascorbate-based redox regulation > glutathione reductase (GR) (2); Redox homeostasis > ascorbate-based redox regulation > cyt-b561 electron shuttle hemoprotein (CYBASC) (6); Redox homeostasis > ascorbate-based redox regulation > ascorbate metabolism (19)

Redox homeostasis > ascorbate-based redox regulation > ascorbate peroxidase (APX) (7):
Cc01_g11800 Cc02_g16260 Cc06_g03490 Cc07_g11020 Cc08_g00640 Cc10_g06720 Cc10_g12080

Redox homeostasis > ascorbate-based redox regulation > monodehydroascorbate reductase (MDAR) (4):
Cc06_g05490, Cc07_g02030, Cc06_g15110, Cc08_g15200

Redox homeostasis > ascorbate-based redox regulation > dehydroascorbate reductase (DHAR) (2):
Cc07_g13580, Cc02_g08510

Redox homeostasis > ascorbate-based redox regulation > glutathione reductase (GR) (2):
Cc03_g07600, Cc01_g18820

Redox homeostasis > ascorbate-based redox regulation > cyt-b561 electron shuttle hemoprotein (CYBASC) (6):
- Cc00_g32970
- Cc02_g03010
- Cc07_g05050
- Cc11_g05920
- Cc11_g05930
- Cc11_g10730

Redox homeostasis > ascorbate-based redox regulation > ascorbate metabolism (19):
- Cc02_g30610
- Cc11_g06650
- Cc05_g00320
- Cc06_g18590
- Cc09_g00770
- Cc07_g08780
- Cc05_g14140
- Cc02_g38140
- Cc03_g04510
- Cc11_g06610
- Cc11_g06640
- Cc01_g14000
- Cc02_g07370
- Cc02_g20430
- Cc08_g09200
- Cc09_g00720
- Cc07_g08040
- Cc02_g37580
- Cc11_g06620
